# GMP synthase [glutamine-hydrolyzing] (Gmps, UniProt Q3THK7)

Organism: Mus musculus
EC: 6.3.5.2

## Function
Involved in the de novo synthesis of guanine nucleotides which are not only essential for DNA and RNA synthesis, but also provide GTP, which is involved in a number of cellular processes important for cell division.

## Reactions catalysed
Adenosine triphosphate + Water + L-Glutamine + Xanthylic acid => Adenosine monophosphate + Pyrophosphate + L-Glutamic acid + Guanosine monophosphate
Adenosine triphosphate + Xanthylic acid + Ammonia => Adenosine monophosphate + Pyrophosphate + Guanosine monophosphate